One subsystem of EMBL GEMs Pelagibacterium halotolerans B2, a genome-scale metabolic model of Pelagibacterium halotolerans B2: 14 reactions and 9 genes.
The model file names no subsystems; reactions are grouped by the subsystem or pathway that their identifiers have in BiGG, VMH, KEGG or MetaCyc, so a group may be only a fragment of its pathway.

1. 4 hydroxybenzoate NADPHoxygen oxidoreductase  3 hydroxylating, EC 1.14.13.33
   4-Hydroxybenzoate + H+ + Nicotinamide adenine dinucleotide phosphate - reduced + O2 → H2O + Nicotinamide adenine dinucleotide phosphate + 3,4-Dihydroxybenzoate  (cytosol)
   Genes: WP_014130884.1

2. Protocatechuate 3 4 dioxygenase, EC 1.13.11.3
   O2 + 3,4-Dihydroxybenzoate → 2 H+ + Cis,cis-Butadiene-1,2,4-tricarboxylate  (cytosol)
   Genes: WP_014130877.1 and WP_014130878.1

3. MUCCY kt, EC 5.5.1.2
   H+ + Cis,cis-Butadiene-1,2,4-tricarboxylate → 4-Carboxymuconolactone  (cytosol)
   Genes: WP_014130876.1

4. 4CMLCL kt, EC 4.1.1.44
   H+ + 4-Carboxymuconolactone → CO2 + 5-Oxo-4,5-dihydrofuran-2-acetate  (cytosol)
   Genes: WP_014130879.1

5. 3-oxoadipate enol-lactone hydrolase, EC 3.1.1.24
   H2O + 5-Oxo-4,5-dihydrofuran-2-acetate → H+ + 3-Oxoadipate  (cytosol)
   Genes: WP_014129794.1

6. 3-oxoadipate CoA-transferase, EC 2.8.3.6
   Succinyl-CoA + 3-Oxoadipate → 3-Oxoadipyl-CoA + Succinate  (cytosol)

7. Feruloyl coenzyme A synthetase  AMP forming, EC 6.2.1.12
   ATP + Coenzyme A + 3,4-Dihydroxy-trans-cinnamate → AMP + Diphosphate + Caffeoyl-CoA  (cytosol)
   Genes: WP_014131483.1

8. Enoyl CoA hydratasealdolase
   H2O + Caffeoyl-CoA → Acetyl-CoA + 3,4-dihydroxybenzaldehyde  (cytosol)

9. VNDH 3
   H2O + Nicotinamide adenine dinucleotide + 3,4-dihydroxybenzaldehyde → 2 H+ + Nicotinamide adenine dinucleotide - reduced + 3,4-Dihydroxybenzoate  (cytosol)
   Genes: WP_014132861.1

10. Dehydroshikimate dehydratase, EC 4.2.1.118
   3-Dehydroshikimate → H2O + 3,4-Dihydroxybenzoate  (cytosol)
   Genes: WP_014131513.1

11. Feruloyl coenzyme A synthetase  AMP forming, EC 6.2.1.34
   ATP + Coenzyme A + Ferulate → AMP + Diphosphate + Feruloyl-CoA  (cytosol)
   Genes: WP_014131483.1

12. Enoyl coa hydratasealdolase, EC 4.1.2.41
   H2O + Feruloyl-CoA → Acetyl-CoA + Vanillin  (cytosol)

13. VanillinNAD oxidoreductase, EC 1.2.1.67
   H2O + Nicotinamide adenine dinucleotide + Vanillin → 2 H+ + Nicotinamide adenine dinucleotide - reduced + Vanillate  (cytosol)
   Genes: WP_014132861.1

14. Vanillateoxygen oxidoreductase  demethylating, EC 1.14.13.82
   H+ + Nicotinamide adenine dinucleotide - reduced + O2 + Vanillate → Formaldehyde + H2O + Nicotinamide adenine dinucleotide + 3,4-Dihydroxybenzoate  (cytosol)

Genes: WP_014130879.1, WP_014130884.1, WP_014131483.1, WP_014131513.1, WP_014130876.1, WP_014129794.1, WP_014130877.1, WP_014130878.1, WP_014132861.1

Subsystem: Aromatic Compounds Degradation, B Ketoadipate pathway